Acetyl-CoA biosynthesis in Gordonia effusa NBRC 100432

Class: Metabolic intermediate biosynthesis. Proteins placed by automatic annotation (unreviewed entries).

Sub-pathway: acetyl-CoA from acetate
Step 1 of 2: acetate kinase (EC 2.7.2.1). Genes: ackA (GOEFS_036_00900, H0QXV0)
  acetate + ATP = acetyl phosphate + ADP [RHEA:11352]
Step 2 of 2: phosphate acetyltransferase (EC 2.3.1.8). Genes: pta (GOEFS_036_00910, H0QXV1)
  acetyl-CoA + phosphate = acetyl phosphate + CoA [RHEA:19521]
